Organism: Acetoanaerobium sticklandii DSM 519, genome GCF_000196455.1 (Clostridia); 14 of 20 orthologous groups of one pathway present.

- PurF, Glutamine phosphoribosylpyrophosphate amidotransferase (COG0034; EC 2.4.2.14): CLOST_RS01820 (WP_013360558.1, 447 aa)
- PurD, Phosphoribosylamine-glycine ligase (COG0151; EC 6.3.4.13): CLOST_RS01840 (WP_013360562.1, 1669 aa)
- PurN, Folate-dependent phosphoribosylglycinamide formyltransferase (COG0299; EC 2.1.2.2): CLOST_RS01830 (WP_231853138.1, 195 aa)
- PurL1, Phosphoribosylformylglycinamidine (FGAM) synthase, synthetase domain (COG0046; EC 6.3.5.3): CLOST_RS01840 (WP_013360562.1, 1669 aa)
- PurL2, Phosphoribosylformylglycinamidine (FGAM) synthase, glutamine amidotransferase domain (COG0047; EC 6.3.5.3): CLOST_RS01840 (WP_013360562.1, 1669 aa)
- PurM, Phosphoribosylaminoimidazole (AIR) synthetase (COG0150; EC 6.3.3.1): CLOST_RS01825 (WP_041487073.1, 348 aa)
- PurE, Phosphoribosylcarboxyaminoimidazole (NCAIR) mutase (COG0041; EC 5.4.99.18): CLOST_RS01810 (WP_013360556.1, 162 aa)
- PurC, Phosphoribosylaminoimidazole-succinocarboxamide (SAICAR) synthase (COG0152; EC 6.3.2.6): CLOST_RS01815 (WP_278278416.1, 236 aa)
- PurB, Adenylosuccinate lyase (COG0015; EC 4.3.2.2): CLOST_RS06370 (WP_013361451.1, 477 aa)
- PurH, Phosphoribosylaminoimidazolecarboxamide formyltransferase (AICAR transformylase) (COG0138; EC 2.1.2.3): CLOST_RS01835 (WP_013360561.1, 504 aa)
- PurA, Adenylosuccinate synthase (COG0104; EC 6.3.4.4): CLOST_RS12980 (WP_013362768.1, 427 aa)
- GuaB, IMP dehydrogenase/GMP reductase (COG0516; EC 1.1.1.205): CLOST_RS01635 (WP_013360519.1, 487 aa)
- GuaA1, GMP synthase, glutamine amidotransferase domain (COG0518; EC 6.3.5.2): CLOST_RS01640 (WP_013360520.1, 509 aa)
- GuaA2, GMP synthase, PP-ATPase domain/subunit (COG0519; EC 6.3.5.2): CLOST_RS01640 (WP_013360520.1, 509 aa)
Not found in this genome: PurT (COG0027), PurU (COG0788), PurS (COG1828), PurK (COG0026), PurP (COG1759), PurO (COG3363)

Pathway or system: Purine biosynthesis.
